Tetrahydrofolate interconversion in Trichoderma virens Gv29-8

Class: One-carbon metabolism. Proteins placed by automatic annotation (unreviewed entries).

Member: glycine hydroxymethyltransferase (EC 2.1.2.1). Genes: TRIVIDRAFT_190230 (G9MLJ5), TRIVIDRAFT_111115 (G9MNW2)
  (6R)-5,10-methylene-5,6,7,8-tetrahydrofolate + glycine + H2O = (6S)-5,6,7,8-tetrahydrofolate + L-serine [RHEA:15481]
Member: formate--tetrahydrofolate ligase (EC 6.3.4.3). Genes: TRIVIDRAFT_88082 (G9N966)
  (6S)-5,6,7,8-tetrahydrofolate + formate + ATP = (6R)-10-formyltetrahydrofolate + ADP + phosphate [RHEA:20221]
Other members. Genes: TRIVIDRAFT_229117 (G9MEA0), TRIVIDRAFT_90038 (G9MZ58)
